FMN biosynthesis in Dickeya aquatica

Class: Cofactor biosynthesis. Proteins placed by automatic annotation (unreviewed entries).

Sub-pathway: FMN from riboflavin (ATP route)
Step 1 of 1: riboflavin kinase (EC 2.7.1.26); FAD synthase (EC 2.7.7.2). Genes: ribF (DAQ1742_03878, A0A375AFH1)
  riboflavin + ATP = FMN + ADP + H(+) [RHEA:14357]
  FMN + ATP + H(+) = FAD + diphosphate [RHEA:17237]
